Organism: Linum usitatissimum
Source: PlantRegMap
Method: promoter motif matches that lie in conserved elements or pass the FunTFBS conservation filter

Targets with a functional binding site (FunTFBS) (23):
Lus10025305.g, Lus10003314.g, Lus10037785.g, Lus10012968.g, Lus10014869.g, Lus10012292.g, Lus10018583.g, Lus10018772.g, Lus10036602.g, Lus10016616.g, Lus10030322.g, Lus10021928.g, Lus10034945.g, Lus10032657.g, Lus10035597.g, Lus10028261.g, Lus10035819.g, Lus10011255.g, Lus10003416.g, Lus10003328.g, Lus10039697.g, Lus10002710.g, Lus10020553.g

Regulon: Lus10013284.g targets
